A KEGG organism pathway
Organism: Alkaliphilus oremlandii (Prokaryotes > Bacteria > Clostridia > Alkaliphilus)
The steps and any description are KEGG's general ones. This genome's genes are matched to them by orthology.

[Reactions]
- 3-Hydroxy-L-kynurenine => 3-Hydroxyanthranilate. 3-Hydroxy-L-kynurenine + H2O <=> 3-Hydroxyanthranilate + L-Alanine (R02668, EC 3.7.1.3). Catalysed by kynureninase: Clos_2733.
- Indole-3-acetaldehyde => Indole-3-acetate. Indole-3-acetaldehyde + NAD+ + H2O <=> Indole-3-acetate + NADH + H+ (R02678, EC 1.2.1.3). Catalysed by aldehyde dehydrogenase (NAD+): Clos_0626.
- L-Formylkynurenine => Formylanthranilate. L-Formylkynurenine + H2O <=> Formylanthranilate + L-Alanine (R03936, EC 3.7.1.3). Catalysed by kynureninase: Clos_2733.
- L-Kynurenine => Anthranilate. L-Kynurenine + H2O <=> Anthranilate + L-Alanine (R00987, EC 3.7.1.3). Catalysed by kynureninase: Clos_2733.
- 2-Oxoadipate => Glutaryl-CoA. 2-Oxoadipate + CoA + NAD+ <=> Glutaryl-CoA + CO2 + NADH + H+ (R01933, EC 1.2.1.-). Catalysed by dihydrolipoyl dehydrogenase: Clos_2147, Clos_1037, Clos_2376.
- Acetoacetyl-CoA => Acetyl-CoA. 2 Acetyl-CoA <=> CoA + Acetoacetyl-CoA (R00238, EC 2.3.1.9). Catalysed by acetyl-CoA C-acetyltransferase: Clos_0258, Clos_0084, Clos_2444.
- 5-Hydroxyindoleacetaldehyde => 5-Hydroxyindoleacetate. 5-Hydroxyindoleacetaldehyde + NAD+ + H2O <=> 5-Hydroxyindoleacetate + H+ + NADH (R04903, EC 1.2.1.3). Catalysed by aldehyde dehydrogenase (NAD+): Clos_0626.

The pathway described above: Tryptophan metabolism - Alkaliphilus oremlandii
KEGG pathway aoe00380
Class: Metabolism > Amino acid metabolism
